Nucleotide Salvage Pathway in Microbacterium luticocti DSM 19459
Subsystem of EMBL GEMs Microbacterium luticocti DSM 19459, a genome-scale metabolic model of Microbacterium luticocti DSM 19459. It holds 77 reactions and 45 genes.
The model file names no subsystems; reactions are grouped by the subsystem or pathway that their identifiers have in BiGG, VMH, KEGG or MetaCyc, so a group may be only a fragment of its pathway.

reaction | equation | compartment | EC | gene rule | PMID
Adenosine deaminase | Adenosine + H+ + H2O => Inosine + Ammonium | cytosol | 3.5.4.4 | WP_029146465.1 | -
Purine-nucleoside phosphorylase (Inosine) | Inosine + Phosphate <=> Hypoxanthine + Alpha-D-Ribose 1-phosphate | cytosol | 2.4.2.15 | WP_029146478.1 | -
Hypoxanthine phosphoribosyltransferase (Hypoxanthine) | Hypoxanthine + 5-Phospho-alpha-D-ribose 1-diphosphate => IMP + Diphosphate | cytosol | 2.4.2.8 | WP_029144948.1 | -
Purine-nucleoside phosphorylase (Deoxyinosine) | Deoxyinosine + Phosphate <=> 2-Deoxy-D-ribose 1-phosphate + Hypoxanthine | cytosol | 2.4.2.4 | WP_029146478.1 | -
Deoxyuridine phosphorylase | Deoxyuridine + Phosphate <=> 2-Deoxy-D-ribose 1-phosphate + Uracil | cytosol | 2.4.2.4 | - | -
Purine-nucleoside phosphorylase (Deoxyadenosine) | Deoxyadenosine + Phosphate <=> 2-Deoxy-D-ribose 1-phosphate + Adenine | cytosol | 2.4.2.1 | WP_029146478.1 | -
Purine-nucleoside phosphorylase (Deoxyguanosine) | Deoxyguanosine + Phosphate <=> 2-Deoxy-D-ribose 1-phosphate + Guanine | cytosol | 2.4.2.4 | WP_029146478.1 | -
Thymidine phosphorylase | Phosphate + Thymidine <=> 2-Deoxy-D-ribose 1-phosphate + Thymine | cytosol | 2.4.2.4 | WP_029146464.1 | -
Guanine phosphoribosyltransferase | Guanine + 5-Phospho-alpha-D-ribose 1-diphosphate => GMP + Diphosphate | cytosol | 2.4.2.8 | WP_029144948.1 | -
Guanylate kinase (GMP:ATP) | ATP + GMP <=> ADP + GDP | cytosol | 2.7.4.8 | WP_029144249.1 | -
Purine-nucleoside phosphorylase (Guanosine) | Guanosine + Phosphate <=> Guanine + Alpha-D-Ribose 1-phosphate | cytosol | 2.4.2.15 | WP_029146478.1 | -
Purine-nucleoside phosphorylase (Adenosine) | Adenosine + Phosphate <=> Adenine + Alpha-D-Ribose 1-phosphate | cytosol | 2.4.2.1 | WP_029146478.1 | -
Adenine deaminase | Adenine + H+ + H2O => Hypoxanthine + Ammonium | cytosol | 3.5.4.2 | WP_029145597.1 | -
Adenine phosphoribosyltransferase | Adenine + 5-Phospho-alpha-D-ribose 1-diphosphate => AMP + Diphosphate | cytosol | 2.4.2.8 | WP_029146545.1 | -
Purine-nucleoside phosphorylase (Xanthosine) | Phosphate + Xanthosine <=> Alpha-D-Ribose 1-phosphate + Xanthine | cytosol | 2.4.2.1 | WP_029146478.1 | -
Uracil phosphoribosyltransferase | 5-Phospho-alpha-D-ribose 1-diphosphate + Uracil => Diphosphate + UMP | cytosol | 2.4.2.9 | WP_029144242.1 or WP_029144737.1 | -
UMP kinase | ATP + UMP <=> ADP + UDP | cytosol | 2.7.4.4 | WP_029144310.1 or WP_029146247.1 or WP_036283978.1 | -
Adenylate kinase | AMP + ATP <=> 2 ADP | cytosol | 2.7.4.3 | WP_029145878.1 | -
Adentylate kinase (GTP) | AMP + GTP <=> ADP + GDP | cytosol | 2.7.4.4 | WP_029145878.1 | -
Adenylate cyclase | ATP => CAMP + Diphosphate | cytosol | 4.6.1.1 | WP_029146133.1 | -
3',5'-cyclic-nucleotide phosphodiesterase | CAMP + H2O => AMP + H+ | cytosol | 3.1.4.53 | WP_029145693.1 | -
ADPribose diphosphatase | ADPribose + H2O => AMP + 2 H+ + Alpha-D-Ribose 5-phosphate | cytosol | 3.6.1.13 | WP_029146121.1 or WP_036283984.1 or WP_084515735.1 | -
ATP amine hydrolysis (spontaneous) | ATP + H+ + H2O => ITP + Ammonium | cytosol | 3.5.4.18 | none (spontaneous) | -
Adentylate kinase (ITP) | AMP + ITP <=> ADP + IDP | cytosol | - | WP_029145878.1 | -
Nucleoside-triphosphatase (ITP) | H2O + ITP => H+ + IDP + Phosphate | cytosol | 3.6.1.5 | WP_029146316.1 | -
Nucleoside triphosphate pyrophosphorylase (itp) | H2O + ITP => H+ + IMP + Diphosphate | cytosol | 3.6.1.8 | WP_029144468.1 | -
Cytosine deaminase | Cytosine + H+ + H2O => Ammonium + Uracil | cytosol | 3.5.4.1 | WP_036283759.1 | -
Cytidine deaminase | Cytidine + H+ + H2O => Ammonium + Uridine | cytosol | 3.5.4.5 | WP_029146463.1 | -
Cytidylate kinase (CMP) | ATP + CMP <=> ADP + CDP | cytosol | 2.7.4.25 | WP_029146247.1 or WP_036283978.1 | -
Nucleoside-diphosphate kinase (ATP:CDP) | ATP + CDP <=> ADP + CTP | cytosol | 2.7.4.6 | WP_029145419.1 | -
Nucleoside-triphosphatase (CTP) | CTP + H2O => CDP + H+ + Phosphate | cytosol | 3.6.1.5 | WP_029146316.1 | -
Ribonucleoside-diphosphate reductase (CDP) | CDP + Reduced thioredoxin => DCDP + H2O + Oxidized thioredoxin | cytosol | 1.17.4.1 | WP_029144301.1 or WP_029146097.1 or (WP_029144655.1 and WP_029144656.1) | -
Cytidylate kinase (dCMP) | ATP + DCMP <=> ADP + DCDP | cytosol | 2.7.4.25 | WP_036283978.1 | -
Nucleoside-diphosphate kinase (ATP:dCDP) | ATP + DCDP <=> ADP + DCTP | cytosol | 2.7.4.6 | WP_029145419.1 | -
DCTP deaminase | DCTP + H+ + H2O => DUTP + Ammonium | cytosol | 3.5.4.13 | WP_029145272.1 | -
DUTP diphosphatase | DUTP + H2O => DUMP + H+ + Diphosphate | cytosol | 3.6.1.23 | WP_036284182.1 | -
Thymidylate synthase | DUMP + 5,10-Methylenetetrahydrofolate => 7,8-Dihydrofolate + DTMP | cytosol | 2.1.1.45 | WP_036283672.1 or WP_051191908.1 | -
DTMP kinase | ATP + DTMP <=> ADP + DTDP | cytosol | 2.7.4.9 | WP_029146384.1 | -
Nucleoside-diphosphate kinase (ATP:dTDP) | ATP + DTDP <=> ADP + DTTP | cytosol | 2.7.4.6 | WP_029145419.1 | -
Nucleoside triphosphate pyrophosphorylase (dttp) | DTTP + H2O => DTMP + H+ + Diphosphate | cytosol | 3.6.1.19 | WP_084515740.1 | -
Nucleoside-diphosphate kinase (ATP:dUDP) | ATP + DUDP <=> ADP + DUTP | cytosol | 2.7.4.6 | WP_029145419.1 | -
Nucleoside triphosphate pyrophosphorylase (dctp) | DCTP + H2O => DCMP + H+ + Diphosphate | cytosol | 3.6.1.65 | WP_029146369.1 or WP_084515740.1 | -
Nucleoside triphosphate pyrophosphorylase (ctp) | CTP + H2O => CMP + H+ + Diphosphate | cytosol | 3.6.1.8 | WP_029146369.1 or WP_084515740.1 | -
Ribonucleoside triphosphate reductase  CTP | CTP + Reduced thioredoxin => DCTP + H2O + Oxidized thioredoxin | cytosol | 1.17.4.2 | WP_029146537.1 | -
Diguanylate cyclase | 2 GTP => 2 Diphosphate + Cyclic diguanosine monophosphate | cytosol | - | WP_029144817.1 or WP_029144818.1 or WP_029144826.1 or WP_029146339.1 or WP_084516081.1 | -
Deoxyuridine kinase (ATP:Deoxyuridine) | ATP + Deoxyuridine => ADP + DUMP + H+ | cytosol | 2.7.1.21 | WP_029146401.1 | -
GTP diphosphohydrolase | GTP + 2 H2O => GMP + 2 H+ + 2 Phosphate | cytosol | 3.6.1.5 | WP_029144222.1 | -
GTP amine hydrolysis (spontaneous) | GTP + H+ + H2O => Ammonium + XTP | cytosol | - | none (spontaneous) | -
Nucleoside triphosphate pyrophosphorylase (xtp) | H2O + XTP => H+ + Diphosphate + Xanthosine 5'-phosphate | cytosol | 3.6.1.66 | WP_029144468.1 | -
Guanylate cyclase | GTP => 3',5'-Cyclic GMP + Diphosphate | cytosol | 4.6.1.2 | WP_029146133.1 | -
3',5'-cyclic-nucleotide phosphodiesterase | 3',5'-Cyclic GMP + H2O => GMP + H+ | cytosol | 3.1.4.35 | WP_029145693.1 | -
Linear diguanylate phosphodiesterase | H2O + 5-Phosphoguanylyl(3->5)guanosine => 2 GMP + H+ | cytosol | - | - | -
Nucleoside-diphosphate kinase (ATP:GDP) | ATP + GDP <=> ADP + GTP | cytosol | 2.7.4.6 | WP_029145419.1 | -
Nucleoside-diphosphate kinase (ATP:UDP) | ATP + UDP <=> ADP + UTP | cytosol | 2.7.4.6 | WP_029145419.1 | -
Nucleoside triphosphate pyrophosphorylase (utp) | H2O + UTP => H+ + Diphosphate + UMP | cytosol | 3.6.1.8 | WP_084515740.1 | -
Ribonucleoside triphosphate reductase  UTP | Reduced thioredoxin + UTP => DUTP + H2O + Oxidized thioredoxin | cytosol | 1.17.4.2 | WP_029146537.1 | -
Nicotinate-nucleotide adenylyltransferase | ATP + H+ + Nicotinate D-ribonucleotide <=> Deamino-NAD+ + Diphosphate | cytosol | 2.7.7.18 | WP_029145429.1 | -
Nucleoside-triphosphatase (GTP) | GTP + H2O => GDP + H+ + Phosphate | cytosol | 3.6.5.6 | WP_029146316.1 | -
Nucleoside triphosphate pyrophosphorylase (gtp) | GTP + H2O => GMP + H+ + Diphosphate | cytosol | 3.6.1.8 | WP_084515740.1 | -
Nucleoside triphosphate pyrophosphorylase (atp) | ATP + H2O => AMP + H+ + Diphosphate | cytosol | 3.6.1.8 | WP_084515740.1 | -
Nucleoside triphosphate tripolyhydrolase | GTP + H2O => Guanosine + Inorganic triphosphate | cytosol | - | WP_029145474.1 | -
Ribonucleoside-diphosphate reductase (ADP) | ADP + Reduced thioredoxin => DADP + H2O + Oxidized thioredoxin | cytosol | 1.17.4.1 | WP_029144301.1 or WP_029146097.1 | -
Deoxyadenylate kinase | ATP + DAMP <=> ADP + DADP | cytosol | 2.7.4.3 | WP_029146093.1 | -
Nucleoside-diphosphate kinase (ATP:dADP) | ATP + DADP <=> ADP + DATP | cytosol | 2.7.4.6 | WP_029145419.1 | -
DATP amine hydrolysis (spontaneous) | DATP + H+ + H2O => DITP + Ammonium | cytosol | - | none (spontaneous) | -
Nucleoside triphosphate pyrophosphorylase (ditp) | DITP + H2O => DIMP + H+ + Diphosphate | cytosol | 3.6.1.66 | WP_029144468.1 | -
5'-nucleotidase (dIMP) | DIMP + H2O => Deoxyinosine + Phosphate | cytosol | - | - | -
Nucleoside triphosphate pyrophosphorylase (datp) | DATP + H2O => DAMP + H+ + Diphosphate | cytosol | 3.6.1.19 | WP_084515740.1 | -
Ribonucleoside-diphosphate reductase (GDP) | GDP + Reduced thioredoxin => DGDP + H2O + Oxidized thioredoxin | cytosol | 1.17.4.1 | WP_029144301.1 or WP_029146097.1 or (WP_029144655.1 and WP_029144656.1) | -
Deoxyguanylate kinase (dGMP:ATP) | ATP + DGMP <=> ADP + DGDP | cytosol | 2.7.4.8 | WP_029144249.1 | -
Nucleoside-diphosphate kinase (ATP:dGDP) | ATP + DGDP <=> ADP + DGTP | cytosol | 2.7.4.6 | WP_029145419.1 | -
Nucleoside triphosphate pyrophosphorylase (dgtp) | DGTP + H2O => DGMP + H+ + Diphosphate | cytosol | 3.6.1.19 | WP_084515740.1 | -
Nucleoside triphosphate tripolyhydrolase | DGTP + H2O => Deoxyguanosine + Inorganic triphosphate | cytosol | 3.1.5.1 | WP_029145474.1 | -
Ribonucleoside-diphosphate reductase (UDP) | Reduced thioredoxin + UDP => DUDP + H2O + Oxidized thioredoxin | cytosol | 1.17.4.1 | WP_029144301.1 or WP_029146097.1 | -
Ribonucleoside triphosphate reductase  ATP | ATP + Reduced thioredoxin => DATP + H2O + Oxidized thioredoxin | cytosol | 1.17.4.2 | WP_029146537.1 | -
Ribonucleoside triphosphate reductase  GTP | GTP + Reduced thioredoxin => DGTP + H2O + Oxidized thioredoxin | cytosol | 1.17.4.2 | WP_029146537.1 | -
Thymidine kinase (ATP:thymidine) | ATP + Thymidine => ADP + DTMP + H+ | cytosol | 2.7.1.21 | WP_029146401.1 | -

Genes: WP_029146465.1, WP_029145597.1, WP_029145878.1, WP_029146133.1, WP_029146121.1, WP_036283984.1, WP_084515735.1, WP_029146545.1, WP_036283759.1, WP_029146463.1, WP_029146247.1, WP_036283978.1, WP_029146093.1, WP_029145272.1, WP_029144249.1, WP_029144817.1, WP_029144818.1, WP_029144826.1, WP_029146339.1, WP_084516081.1, WP_029146384.1, WP_029146401.1, WP_036284182.1, WP_029144222.1, WP_029144948.1, WP_029145419.1, WP_029145429.1, WP_029146316.1, WP_084515740.1, WP_029144468.1, WP_029146369.1, WP_029145474.1, WP_029145693.1, WP_029146478.1, WP_029144301.1, WP_029146097.1, WP_029144655.1, WP_029144656.1, WP_029146537.1, WP_029146464.1, WP_036283672.1, WP_051191908.1, WP_029144310.1, WP_029144242.1, WP_029144737.1